# Cyp2d40
Organism: Mus musculus (translated from human by orthology)
Identifier: Q6P8N9

Regulation collected from pathway and interaction resources:
Hnf4a (Hepatocyte nuclear factor 4-alpha) acts on Cyp2d40 [SPIKE; PMID 8810289]
Hnf4a (Hepatocyte nuclear factor 4-alpha) induces transcription of Cyp2d40 [DoRothEA-A, ExTRI, HOCOMOCO, PAZAR, TRRUST, DoRothEA confidence A; PMID 11752221, 1324931, 24318876, 8810289]
Cebpa (CCAAT/enhancer-binding protein alpha) induces transcription of Cyp2d40 [ExTRI, NTNU.Curated, PAZAR, DoRothEA confidence D; PMID 22355045]
Hnf4g induces transcription of Cyp2d40 [HOCOMOCO, JASPAR, TRRUST, DoRothEA confidence A; PMID 11752221]
Binding partners, no direction known: Cyp2d40 [BioGRID, HINT, Lit-BM-17; PMID 16352597, 22308038, 25555909, 25781223, 27997172]